Pathway: Selenocompound metabolism - Candidatus Electrothrix laxa
KEGG pathway elax00450
Organism: Candidatus Electrothrix laxa (Prokaryotes > Bacteria > Thermodesulfobacteriota > Electrothrix)
Genes are placed on KEGG's reference pathway by orthology. The organism may not use every step.
Only part of this genome's gene assignments is listed here.
Class: Metabolism > Metabolism of other amino acids

[Reactions]
* Selenate => Adenylyl selenate. ATP + Selenate <=> Diphosphate + Adenylyl selenate (R04929, EC 2.7.7.4). Catalysed by sulfate adenylyltransferase: KKHLCK_01475.
* L-Selenocystathionine => Selenohomocysteine. L-Selenocystathionine + H2O <=> Selenohomocysteine + Ammonia + Pyruvate (R04941, EC 4.4.1.13). Catalysed by cysteine-S-conjugate beta-lyase: KKHLCK_16245.
* L-Selenomethionine => Selenomethionyl-tRNA(Met). ATP + L-Selenomethionine + tRNA(Met) <=> AMP + Diphosphate + Selenomethionyl-tRNA(Met) (R04773, EC 6.1.1.10). Catalysed by methionyl-tRNA synthetase: metG (KKHLCK_13530).
